Pathway: Porphyrin metabolism - Necator americanus (New World hookworm)
KEGG pathway nai00860
Organism: Necator americanus (New World hookworm) (Eukaryotes > Animals > other Ecdysozoa > Nematodes)
Derived from the reference map by orthology, which does not show that the pathway is active here.
Class: Metabolism > Metabolism of cofactors and vitamins

Reactions
  L-Glutamate => L-Glutamyl-tRNA(Glu). tRNA(Glu) + L-Glutamate + ATP <=> L-Glutamyl-tRNA(Glu) + Diphosphate + AMP (R05578, EC 6.1.1.17). Catalysed by glutamyl-tRNA synthetase: NECAME_03860, NECAME_06303; bifunctional glutamyl/prolyl-tRNA synthetase: NECAME_01037.
  Cob(II)yrinate a,c diamide => Adenosyl cobyrinate a,c diamide. 2 ATP + 2 Cob(II)yrinate a,c diamide + [Reduced NADPH---hemoprotein reductase] <=> 2 Triphosphate + 2 Adenosyl cobyrinate a,c diamide + [Oxidized NADPH---hemoprotein reductase] (R12184, EC 2.5.1.17). Catalysed by cob(I)alamin adenosyltransferase: NECAME_15910.
  Cob(I)yrinate a,c diamide => Adenosyl cobyrinate a,c diamide. Cob(I)yrinate a,c diamide + ATP <=> Adenosyl cobyrinate a,c diamide + Triphosphate (R05220, EC 2.5.1.17). Catalysed by cob(I)alamin adenosyltransferase: NECAME_15910.
  Fe2+ => Fe3+. Oxygen + 4 Fe2+ + 4 H+ <=> 4 Fe3+ + 2 H2O (R00078, EC 1.16.3.1). Catalysed by ferritin heavy chain: NECAME_16855; frataxin: NECAME_15871.
  Bilirubin => Bilirubin beta-diglucuronide. 2 UDP-glucuronate + Bilirubin <=> 2 UDP + Bilirubin beta-diglucuronide (R02389, EC 2.4.1.17). Catalysed by glucuronosyltransferase: NECAME_02825, NECAME_03574, NECAME_05315, NECAME_06384, NECAME_06387, NECAME_06393, NECAME_06490, NECAME_06610, NECAME_06984, NECAME_07324, NECAME_07325, NECAME_14980, NECAME_14981.
  Bilirubin beta-diglucuronide => D-Urobilinogen. Bilirubin beta-diglucuronide + 2 H2O + 3 Reduced acceptor <=> D-Urobilinogen + 2 D-Glucuronate + 3 Acceptor (R04979, EC 3.2.1.31). Catalysed by beta-glucuronidase: NECAME_07117.
  Heme => Cytochrome c. Cytochrome c <=> Apocytochrome c + Heme (R02480, EC 4.4.1.17). Catalysed by cytochrome c heme-lyase: NECAME_17093.
  Heme => Heme O. Heme + H2O + trans,trans-Farnesyl diphosphate <=> Heme O + Diphosphate (R07411, EC 2.5.1.141). Catalysed by heme o synthase: NECAME_14391.
  Heme O => Heme A. Heme O + H2O + 2 Acceptor <=> Heme A + 2 Reduced acceptor (R07412, EC 1.17.99.9). Catalysed by heme a synthase: NECAME_17095.
  Cob(I)alamin => Cobamide coenzyme. ATP + Cob(I)alamin <=> Triphosphate + Cobamide coenzyme (R01492, EC 2.5.1.17). Catalysed by cob(I)alamin adenosyltransferase: NECAME_15910.
  Cobinamide => Adenosyl cobinamide. ATP + Cobinamide <=> Triphosphate + Adenosyl cobinamide (R07268, EC 2.5.1.17). Catalysed by cob(I)alamin adenosyltransferase: NECAME_15910.
